9749 (GEMsforTrophicLevels): Beta oxidation of poly-unsaturated fatty acids (mitochondrial)
Organism: Delphinapterus leucas
22 reactions and 11 genes.

reaction | equation | compartment | EC | gene rule | PMID
HMR_1174 | 3-oxo-10(R)-hydroxy-octadeca-(6E,8E,12Z)-trienoate + CoA -> 8(R)-hydroxy-hexadeca-(4E,6E,10Z)-trienoate + acetyl-CoA | mitochondria | 2.3.1.16, 1.1.1.211 | HADHB and HADHA and ACAA2 | 11356170
HMR_1175 | 8(R)-hydroxy-hexadeca-(4E,6E,10Z)-trienoate + O2 -> 8(R)-hydroxy-hexadeca-(2E,4E,6E,10Z)-tetraenoate + H2O2 | mitochondria | 1.3.3.6 | ACOX1 or ACOX3 | 11356170
HMR_1176 | 8(R)-hydroxy-hexadeca-(2E,4E,6E,10Z)-tetraenoate + H+ + NADPH -> 8(R)-hydroxy-hexadeca-(2E,6E,10Z)-trienoate + NADP+ | mitochondria | 1.3.1.34 | DECR1 or DECR2 | 11356170
HMR_1177 | 8(R)-hydroxy-hexadeca-(2E,6E,10Z)-trienoate + H2O -> 3(S),8(R)-dihydroxy-(6E,10Z)-hexadecadienoate | mitochondria | 4.2.1.17 | HADHA and ECHS1 and EHHADH | 11356170
HMR_1178 | 3(S),8(R)-dihydroxy-(6E,10Z)-hexadecadienoate + NAD+ -> 3-oxo-8(R)-hydroxy-hexadeca-(6E,10Z)-dienoate + H+ + NADH | mitochondria | 1.1.1.35, 1.1.1.211 | HADHA and HSD17B10 and HADH | 11356170
HMR_1179 | 3-oxo-8(R)-hydroxy-hexadeca-(6E,10Z)-dienoate + CoA -> 6(R)-hydroxy-tetradeca-(4E,8Z)-dienoate + acetyl-CoA | mitochondria | 2.3.1.16, 1.1.1.211 | HADHB and HADHA and ACAA2 | 11356170
HMR_1180 | 6(R)-hydroxy-tetradeca-(4E,8Z)-dienoate + O2 -> 6(R)-hydroxy-tetradeca-(2E,4E,8Z)-trienoate + H2O2 | mitochondria | 1.3.3.6 | ACOX1 or ACOX3 | 11356170
HMR_1181 | 6(R)-hydroxy-tetradeca-(2E,4E,8Z)-trienoate + H+ + NADPH <-> 6(R)-hydroxy-tetradeca-(2E,8Z)-dienoate + NADP+ | mitochondria | 1.3.1.34 | DECR1 or DECR2 | 11356170
HMR_1182 | 6(R)-hydroxy-tetradeca-(2E,8Z)-dienoate + H2O -> 3(S),6(R)-dihydroxy-tetradec-(8Z)-enoate | mitochondria | 4.2.1.17 | HADHA and ECHS1 and EHHADH | 11356170
HMR_1183 | 3(S),6(R)-dihydroxy-tetradec-(8Z)-enoate + NAD+ -> 3-oxo-6(R)-hydroxy-tetradec-8-cis-enoate + H+ + NADH | mitochondria | 1.1.1.35, 1.1.1.211 | HADHA and HSD17B10 and HADH | 11356170
HMR_1184 | 3-oxo-6(R)-hydroxy-tetradec-8-cis-enoate + CoA -> 4(R)-hydroxy-dodec-(6Z)-enoate + acetyl-CoA | mitochondria | 2.3.1.16, 1.1.1.211 | HADHB and HADHA and ACAA2 | 11356170
HMR_1221 | 3-oxo-8(S)-hydroxy-hexadeca-(6E,10Z)-dienoate + CoA <-> 6(S)-hydroxy-tetradeca-(4E,8Z)-dienoate + acetyl-CoA | mitochondria | 2.3.1.16, 1.1.1.211 | HADHB and HADHA and ACAA2 | 11356170
HMR_1223 | 6(S)-hydroxy-tetradeca-(4E,8Z)-dienoate + O2 -> 6(S)-hydroxy-tetradeca-(2E,4E,8Z)-trienoate + H2O2 | mitochondria | 1.3.3.6 | ACOX1 or ACOX3 | 11356170
HMR_1222 | 6(S)-hydroxy-tetradeca-(2E,4E,8Z)-trienoate + H+ + NADPH <-> 6(S)-hydroxy-tetradeca-(2E,8Z)-dienoate + NADP+ | mitochondria | 1.3.1.34 | DECR1 or DECR2 | 11356170
HMR_1224 | 6(S)-hydroxy-tetradeca-(2E,8Z)-dienoate + H2O -> 3(S),6(S)-dihydroxy-tetradec-(8Z)-enoate | mitochondria | 4.2.1.17 | HADHA and ECHS1 and EHHADH | 11356170
HMR_1225 | 3(S),6(S)-dihydroxy-tetradec-(8Z)-enoate + NAD+ -> 3-oxo-6(S)-hydroxy-tetradec-(8Z)-enoate + H+ + NADH | mitochondria | 1.1.1.35, 1.1.1.211 | HADHA and HSD17B10 and HADH | 11356170
HMR_1226 | 3-oxo-6(S)-hydroxy-tetradec-(8Z)-enoate + CoA -> 4(S)-hydroxy-dodec-(6Z)-enoate + acetyl-CoA | mitochondria | 2.3.1.16, 1.1.1.211 | HADHB and HADHA and ACAA2 | 11356170
HMR_1216 | 3-oxo-10(S)-hydroxy-octadeca-(6E,8E,12Z)-trienoate + CoA -> 8(S)-hydroxy-hexadeca-(4E,6E,10Z)-trienoate + acetyl-CoA | mitochondria | 2.3.1.16, 1.1.1.211 | HADHB and HADHA and ACAA2 | 11356170
HMR_1217 | 8(S)-hydroxy-hexadeca-(4E,6E,10Z)-trienoate + O2 -> 8(S)-hydroxy-hexadeca-(2E,4E,6E,10Z)-tetraenoate + H2O2 | mitochondria | 1.3.3.6 | ACOX1 or ACOX3 | 11356170
HMR_1218 | 8(S)-hydroxy-hexadeca-(2E,4E,6E,10Z)-tetraenoate + H+ + NADPH -> 8(S)-hydroxy-hexadeca-(2E,6E,10Z)-trienoate + NADP+ | mitochondria | 1.3.1.34 | DECR1 or DECR2 | 11356170
HMR_1219 | 3(S),8(S)-dihydroxy-(6E,10Z)-hexadecadienoate <-> 8(S)-hydroxy-hexadeca-(2E,6E,10Z)-trienoate + H2O | mitochondria | 4.2.1.17 | HADHA and ECHS1 and EHHADH | 11356170
HMR_1220 | 3(S),8(S)-dihydroxy-(6E,10Z)-hexadecadienoate + NAD+ <-> 3-oxo-8(S)-hydroxy-hexadeca-(6E,10Z)-dienoate + H+ + NADH | mitochondria | 1.1.1.35, 1.1.1.211 | HADHA and HSD17B10 and HADH | 11356170

Genes: HADHB, HADHA, ACAA2, ACOX1, ACOX3, DECR1, DECR2, ECHS1, EHHADH, HSD17B10, HADH